Organism: Enterococcus ratti. Proteins placed by automatic annotation (unreviewed entries).

Sub-pathway: glycine from L-serine
Step 1 of 1: glycine hydroxymethyltransferase (EC 2.1.2.1). Genes: glyA (RV14_GL002257, A0A1L8WPE3)
  (6R)-5,10-methylene-5,6,7,8-tetrahydrofolate + glycine + H2O = (6S)-5,6,7,8-tetrahydrofolate + L-serine [RHEA:15481]

Pathway: glycine biosynthesis (amino-acid biosynthesis) in Enterococcus ratti.
